Glycolysis / Gluconeogenesis in Bacteroides ilei (metagenomic species pangenome msp_1229)
Subsystem of Gut microbiome atlas model msp_1229, a genome-scale metabolic model of Bacteroides ilei (metagenomic species pangenome msp_1229). It holds 19 reactions.
The model file names no subsystems; reactions are grouped by the subsystem or pathway that their identifiers have in BiGG, VMH, KEGG or MetaCyc, so a group may be only a fragment of its pathway.

reaction | equation | compartment | EC | gene rule | PMID
2-Phospho-D-glycerate hydro-lyase | 2-Phospho-D-glycerate <-> H2O + Phosphoenolpyruvate | cytosol | 4.2.1.11 | - | -
ATP:pyruvate O2-phosphotransferase | ADP + Phosphoenolpyruvate -> ATP + Pyruvate | cytosol | 2.7.1.40 | - | -
pyruvate:thiamin diphosphate acetaldehydetransferase | Pyruvate + TPP + H+ -> CO2 + 2-Hydroxyethyl-ThPP | cytosol | 1.2.4.1, 2.2.1.6, 4.1.1.1 | - | -
2-(alpha-Hydroxyethyl)thiamine diphosphate:lipoamide | Lipoamide + 2-Hydroxyethyl-ThPP -> TPP + S-Acetyldihydrolipoamide | cytosol | 1.2.4.1 | - | -
acetyl-CoA:enzyme N6-(dihydrolipoyl)lysine S-acetyltransferase | Acetyl-CoA + Dihydrolipoamide <-> CoA + S-Acetyldihydrolipoamide | cytosol | 2.3.1.12 | - | -
pyruvate:ferredoxin 2-oxidoreductase (CoA-acetylating) | CoA + Pyruvate + 2 Oxidizedferredoxin -> CO2 + Acetyl-CoA + 2 H+ + 2 Reducedferredoxin | cytosol | 1.2.7.1 | - | -
Acetate:CoA ligase (ADP-forming) | ATP + CoA + Acetate <-> ADP + Phosphate + Acetyl-CoA | cytosol | 6.2.1.13 | - | -
Acetaldehyde:NAD+ oxidoreductase | H2O + NAD + Acetaldehyde -> NADH + Acetate + 2 H+ | cytosol | 1.2.1.3, 1.2.1.5 | - | -
Acetate:CoA ligase (AMP-forming) | ATP + CoA + Acetate + H+ -> PPi + AMP + Acetyl-CoA | cytosol | 6.2.1.1 | - | -
alpha-D-Glucose 1-phosphate 1,6-phosphomutase | Glucose-1-phosphate <-> D-glucose-6-phosphate | cytosol | 5.4.2.2, 5.4.2.5 | - | -
alpha-D-Glucose 6-phosphate ketol-isomerase | D-glucose-6-phosphate <-> beta-D-Glucose 6-phosphate | cytosol | 5.1.3.15, 5.3.1.9 | - | -
beta-D-Glucose 6-phosphate ketol-isomerase | beta-D-Glucose 6-phosphate <-> D-fructose-6-phosphate | cytosol | 5.3.1.9 | - | -
D-Glyceraldehyde-3-phosphate ketol-isomerase | Glyceraldehyde3-phosphate <-> Glycerone-phosphate | cytosol | 5.3.1.1 | - | -
D-Glyceraldehyde-3-phosphate:NAD+ oxidoreductase(phosphorylating) | NAD + Phosphate + Glyceraldehyde3-phosphate <-> NADH + 1,3-Bisphospho-D-glycerate | cytosol | 1.2.1.12, 1.2.1.13, 1.2.1.59 | - | -
ATP:3-phospho-D-glycerate 1-phosphotransferase | ADP + 1,3-Bisphospho-D-glycerate -> ATP + H+ + 3-Phosphoglycerate | cytosol | 2.7.2.3 | - | -
2-Phospho-D-glycerate 2,3-phosphomutase | 2-Phospho-D-glycerate <-> 3-Phosphoglycerate | cytosol | 5.4.2.1, 5.4.2.4 | - | -
alpha-D-Glucose 1-epimerase | D-Glucose <-> beta-D-Glucose | cytosol | 5.1.3.3 | - | -
ATP:D-glucose 6-phosphotransferase | ATP + beta-D-Glucose -> ADP + beta-D-Glucose 6-phosphate | cytosol | 2.7.1.1, 2.7.1.2 | - | -
Protein-N(pai)-phosphohistidine:sugar N(pai)-phosphotransferase | D-Glucose + H+ + Protein N-pros-phosphohistidine -> D-glucose-6-phosphate + Protein histidine | cytosol | 2.7.1.69 | - | -